Organism: Nitratireductor basaltis. Proteins placed by automatic annotation (unreviewed entries).

Member: 4-hydroxybenzoate polyprenyltransferase (EC 2.5.1.39). Genes: ubiA (EL18_01821, A0A084UCU5)
  all-trans-octaprenyl diphosphate + 4-hydroxybenzoate = 4-hydroxy-3-(all-trans-octaprenyl)benzoate + diphosphate [RHEA:27782]
Member: 2-methoxy-6-polyprenyl-1,4-benzoquinol methylase (EC 2.1.1.201); demethylmenaquinone methyltransferase (EC 2.1.1.163). Genes: ubiE (EL18_02423, A0A084UEI9)
  a 2-methoxy-6-(all-trans-polyprenyl)benzene-1,4-diol + S-adenosyl-L-methionine = a 5-methoxy-2-methyl-3-(all-trans-polyprenyl)benzene-1,4-diol + S-adenosyl-L-homocysteine + H(+) [RHEA:28286]
  a 2-demethylmenaquinol + S-adenosyl-L-methionine = a menaquinol + S-adenosyl-L-homocysteine + H(+) [RHEA:42640]
Member: 3-demethylubiquinol 3-O-methyltransferase (EC 2.1.1.64); 2-polyprenyl-6-hydroxyphenol methylase (EC 2.1.1.222). Genes: ubiG (EL18_03235, A0A084U7P2)
  a 3-demethylubiquinol + S-adenosyl-L-methionine = a ubiquinol + S-adenosyl-L-homocysteine + H(+) [RHEA:44380]
  a 3-(all-trans-polyprenyl)benzene-1,2-diol + S-adenosyl-L-methionine = a 2-methoxy-6-(all-trans-polyprenyl)phenol + S-adenosyl-L-homocysteine + H(+) [RHEA:31411]
Other members. Genes: EL18_02973 (A0A084U6Y3), EL18_01048 (A0A084UAN4), EL18_02424 (A0A084UEJ0)

Pathway: ubiquinone biosynthesis (cofactor biosynthesis) in Nitratireductor basaltis.
